Pyridoxine 5'-phosphate biosynthesis in Nocardia vermiculata

Class: Cofactor biosynthesis. Proteins placed by automatic annotation (unreviewed entries).

Sub-pathway: pyridoxine 5'-phosphate from D-erythrose 4-phosphate
Step 3 of 5: phosphoserine transaminase (EC 2.6.1.52). Genes: serC (HGA08_19165, A0A846Y3S1)
  O-phospho-L-serine + 2-oxoglutarate = 3-phosphooxypyruvate + L-glutamate [RHEA:14329]
  4-(phosphooxy)-L-threonine + 2-oxoglutarate = (R)-3-hydroxy-2-oxo-4-phosphooxybutanoate + L-glutamate [RHEA:16573]
